MapMan bin: Cell wall organisation > hemicellulose > xyloglucan > modification and degradation > xyloglucan O-acetyltransferase (AXY9)
Species: Chenopodium quinoa
Database: MapMan bin assignment (MapMan store resource 546)
Identifier: 21.2.1.2.1
Parent bin: Cell wall organisation > hemicellulose > xyloglucan > modification and degradation

Genes assigned to this bin (2):
- aur62004769-ra
- aur62037482-ra
